EMBL GEMs Legionella londiniensis ATCC 49505: Putative Transporters
Organism: Legionella londiniensis ATCC 49505
4 reactions and 3 genes.
The model file names no subsystems; reactions are grouped by the subsystem or pathway that their identifiers have in BiGG, VMH, KEGG or MetaCyc, so a group may be only a fragment of its pathway.

1. D-galactarte transport via proton symport, reversible (GALCTt2r)
   D-Galactarate [extracellular space] + H+ [extracellular space] <-> D-Galactarate [cytosol] + H+ [cytosol]
   Genes: WP_083503237.1

2. D-glucarate transport via proton symport, reversible (GLCRt2r)
   D-Glucarate [extracellular space] + H+ [extracellular space] <-> D-Glucarate [cytosol] + H+ [cytosol]
   Genes: WP_083503231.1 or WP_083503237.1

3. 4-aminobutyrate/glutamate antiport (GLUABUTt7)
   4-Aminobutanoate [cytosol] + L-Glutamate [extracellular space] <-> L-Glutamate [cytosol] + 4-Aminobutanoate [extracellular space]
   Genes: WP_058528299.1

4. 3-hydroxycinnamic acid transport via proton symport, reversible (HCINNMt2r)
   3-hydroxycinnamic acid [extracellular space] + H+ [extracellular space] <-> 3-hydroxycinnamic acid [cytosol] + H+ [cytosol]

Genes: WP_083503237.1, WP_083503231.1, WP_058528299.1